Organism: Saccharum spontaneum
Source: WildsugarcaneCyc enzyme list, placed on PMN pathways by enzyme name (computationally predicted pathway/genome database)

Reactions in order:
1. all holo-acyl carrier proteins + H2O => 4'-phosphopantetheine + all apo-acyl carrier proteins + H+ (EC 3.1.4.14)
   no enzyme is linked to this step in the database
   follows step 2
2. all apo-acyl carrier proteins + coenzyme A => adenosine 3',5'-bisphosphate + all holo-acyl carrier proteins + H+ (EC 2.7.8.7)
   enzyme: holo-[acyl-carrier-protein] synthase, encoded by SSPON.01G0034140-3D, SSPON.01G0034140-1B, SSPON.05G0025000-1B, SSPON.05G0030240-1B, SSPON.01G0034140-2C, SSPON.05G0025000-1P, SSPON.05G0030240-2D

Genes (7): SSPON.01G0034140-3D, SSPON.01G0034140-1B, SSPON.05G0025000-1B, SSPON.05G0030240-1B, SSPON.01G0034140-2C, SSPON.05G0025000-1P, SSPON.05G0030240-2D

This is the pathway acyl carrier protein metabolism

Identifier: PWY-6012
Synonyms: [acp] metabolism; ACP metabolism
Pathway class: Protein Modification
Evidence in the reference record: experimental

Summary (from the reference record of this pathway):
All polyketide synthases, fatty-acid synthases and non-ribosomal peptide synthases require post-translational modification of their constituent acyl-carrier-protein (ACP) domains to become catalytically active. The inactive apo-proteins are converted into their active holo-forms by transfer of the 4'-phosphopantetheine moiety of coenzyme A to the side chain hydroxy group of a conserved serine residue in each ACP domain. The human 4'-phosphopantetheinyl transferase enzyme can activate both the ACP domain of the human cytosolic multifunctional fatty acid synthase and that associated with human mitochondria as well as peptidyl-carrier and acyl-carrier proteins from prokaryotes [PMID 12815048]. In yeast, on the other hand, three different enzymes catalyze the activation of different ACP proteins. Removal of the 4-phosphopantetheinyl moiety from holo-ACP is carried out by EC 3.1.4.14, acyl carrier protein phosphodiesterase. The enzyme from E. coli has been characterized, and found not to be essential for growth. Its physiological role of is unknown [PMID 16107329].
